One subsystem of 753.27 (emmamglass/PATHGENN), a genome-scale metabolic model of Pasteurella canis: 13 reactions and 13 genes.
The model file names no subsystems; reactions are grouped by the subsystem or pathway that their identifiers have in BiGG, VMH, KEGG or MetaCyc, so a group may be only a fragment of its pathway.
Identifiers like pmv:PMCN06_0947 are KEGG genes, often of other species, which seem to stand in for this genome's matching genes.

- 2 Pyruvate + H+ -> ALCTT + CO2 in the cytosol. Acetolactate Synthase (EC 2.2.1.6), encoded by pmv:PMCN06_0947 or pmu:PM0869 or pul:NT08PM_1965 or pmu:PM1627.
- NADPH + H+ + ALCTT <-> NADP + 2,3-Dihydroxy-isovalerate in the cytosol. 2,3-Dihydroxy-3-Methylbutanoate:Nadp+ Oxidoreductase (Isomerizing) (EC 1.1.1.86), encoded by pmp:Pmu_19450.
- 2,3-Dihydroxy-isovalerate -> H2O + 3-Methyl-2-oxobutanoate in the cytosol. 2,3-Dihydroxy-3-methylbutanoate hydro-lyase (EC 4.2.1.9), encoded by pdag:4362423_01667.
- apo-ACP + CoA <-> Adenosine 3-5-bisphosphate + ACP in the cytosol. CoA:apo-[acyl-carrier-protein] pantetheinephosphotransferase (EC 2.7.8.-, 2.7.8.7), encoded by pmp:Pmu_11970.
- Pantetheine + ATP <-> Phosphopantetheine + ADP + H+ in the cytosol. ATP:pantothenate 4'-phosphotransferase (EC 2.7.1.33, 2.7.1.34), encoded by pmu:PM1747.
- Phosphopantetheine + ATP -> PPi + Dephospho-CoA in the cytosol. Pantetheine-Phosphate Adenylyltransferase (EC 2.7.7.3), encoded by pmu:PM1304.
- Dephospho-CoA + ATP -> ADP + CoA + H+ in the cytosol. Dephospho-Coa Kinase (EC 2.7.1.24), encoded by apag:EIA51_08545 or pul:NT08PM_1252.
- H2O + Dephospho-CoA <-> AMP + 2 H+ + Phosphopantetheine in the cytosol. Dephospho-CoA nucleotidohydrolase (EC 3.6.1.9), encoded by pmu:PM1285.
- N-Pantothenoylcysteine + ATP <-> (R)-4'-Phosphopantothenoyl-L-cysteine + ADP + H+ in the cytosol. ATP:pantothenate 4'-phosphotransferase (EC 2.7.1.33), encoded by pmu:PM1747.
- (R)-4'-Phosphopantothenoyl-L-cysteine + H+ -> CO2 + Phosphopantetheine in the cytosol. N-[(R)-4'-Phosphopantothenoyl]-L-cysteine carboxy-lyase (EC 4.1.1.36), encoded by pmv:PMCN06_0009.
- PAN [extracellular] + H2O [cytosol] + ATP [cytosol] -> ADP [cytosol] + Phosphate [cytosol] + H+ [cytosol] + PAN [cytosol]. ATP:pantothenate 4-phosphotransferase, no gene assigned.
- PAN + ATP <-> 4-phosphopantothenate + ADP + H+ in the cytosol. ATP:pantothenate 4'-phosphotransferase (EC 2.7.1.33), encoded by pmu:PM1747.
- 4-phosphopantothenate + CTP + L-Cysteine -> PPi + CMP + 2 H+ + (R)-4'-Phosphopantothenoyl-L-cysteine in the cytosol. (R)-4'-Phosphopantothenate:L-Cysteine Ligase (EC 6.3.2.5), encoded by pmv:PMCN06_0009.

Genes: pmv:PMCN06_0947, pmu:PM0869, pul:NT08PM_1965, pmu:PM1627, apag:EIA51_08545, pul:NT08PM_1252, pmu:PM1304, pmp:Pmu_11970, pdag:4362423_01667, pmp:Pmu_19450, pmu:PM1747, pmv:PMCN06_0009, pmu:PM1285

Subsystem: Pantothenate and CoA biosynthesis